Tyrosine, Tryptophan, and Phenylalanine Metabolism in Acetobacter orientalis 21F 2
Subsystem of EMBL GEMs Acetobacter orientalis 21F 2, a genome-scale metabolic model of Acetobacter orientalis 21F 2. It holds 20 reactions and 24 genes.
The model file names no subsystems; reactions are grouped by the subsystem or pathway that their identifiers have in BiGG, VMH, KEGG or MetaCyc, so a group may be only a fragment of its pathway.

1. 3-deoxy-D-arabino-heptulosonate 7-phosphate synthetase, EC 2.5.1.54
   D-Erythrose 4-phosphate + H2O + Phosphoenolpyruvate -> 2-Dehydro-3-deoxy-D-arabino-heptonate 7-phosphate + Phosphate  (cytosol)
   Genes: WP_048840937.1

2. 3-dehydroquinate synthase, EC 4.2.3.4
   2-Dehydro-3-deoxy-D-arabino-heptonate 7-phosphate -> 3-Dehydroquinate + Phosphate  (cytosol)
   Genes: WP_084594357.1

3. 3-dehydroquinate dehydratase, irreversible, EC 4.2.1.10
   3-Dehydroquinate -> 3-Dehydroshikimate + H2O  (cytosol)
   Genes: aroQ [WP_048840392_1] or eno [WP_048841684_1]

4. Shikimate dehydrogenase, EC 1.1.1.282
   3-Dehydroshikimate + H+ + NADPH <-> NADP+ + Shikimate  (cytosol)
   Genes: WP_048841123.1

5. Shikimate kinase, EC 2.7.1.71
   ATP + Shikimate -> ADP + H+ + Shikimate 5-phosphate  (cytosol)

6. 3-phosphoshikimate 1-carboxyvinyltransferase, EC 2.5.1.19
   Phosphoenolpyruvate + Shikimate 5-phosphate <-> 5-O-(1-Carboxyvinyl)-3-phosphoshikimate + Phosphate  (cytosol)
   Genes: WP_084594395.1

7. Chorismate synthase, EC 4.2.3.5
   5-O-(1-Carboxyvinyl)-3-phosphoshikimate -> Chorismate + Phosphate  (cytosol)
   Genes: WP_048841731.1

8. Anthranilate synthase, EC 4.1.3.27
   Chorismate + L-Glutamine -> Anthranilate + L-Glutamate + H+ + Pyruvate  (cytosol)
   Genes: WP_048841995.1 or (ACZKOO_RS00845 [WP_048841796_1] and WP_048841797.1)

9. Anthranilate phosphoribosyltransferase, EC 2.4.2.18
   Anthranilate + 5-Phospho-alpha-D-ribose 1-diphosphate -> Diphosphate + N-(5-Phospho-D-ribosyl)anthranilate  (cytosol)
   Genes: WP_048841795.1

10. Phosphoribosylanthranilate isomerase (irreversible), EC 5.3.1.24
   N-(5-Phospho-D-ribosyl)anthranilate -> 1-(2-Carboxyphenylamino)-1-deoxy-D-ribulose 5-phosphate  (cytosol)
   Genes: WP_048839866.1

11. Indole-3-glycerol-phosphate synthase, EC 4.1.1.48
   1-(2-Carboxyphenylamino)-1-deoxy-D-ribulose 5-phosphate + H+ -> C'-(3-Indolyl)-glycerol 3-phosphate + CO2 + H2O  (cytosol)
   Genes: WP_048841794.1

12. Tryptophan synthase (indoleglycerol phosphate), EC 4.2.1.20
   C'-(3-Indolyl)-glycerol 3-phosphate + L-Serine -> Glyceraldehyde 3-phosphate + H2O + L-Tryptophan  (cytosol)
   Genes: trpA [WP_048842299_1] and trpB [WP_048842323_1]

13. Tryptophan synthase (indoleglycerol phosphate), EC 4.2.1.20
   C'-(3-Indolyl)-glycerol 3-phosphate -> Glyceraldehyde 3-phosphate + Indole  (cytosol)
   Genes: trpA [WP_048842299_1]

14. Tryptophan synthase (indole), EC 4.2.1.20
   Indole + L-Serine -> H2O + L-Tryptophan  (cytosol)
   Genes: trpB [WP_048842323_1]

15. Phenylalanine transaminase, EC 2.6.1.9
   2-Oxoglutarate + L-Phenylalanine <-> L-Glutamate + Phenylpyruvate  (cytosol)
   Genes: WP_048840576.1 or WP_048840799.1 or WP_048840897.1 or WP_048840898.1 or WP_048841897.1

16. Tyrosine transaminase, EC 2.6.1.1, 2.6.1.5, 2.6.1.57
   2-Oxoglutarate + L-Tyrosine <-> 3-(4-Hydroxyphenyl)pyruvate + L-Glutamate  (cytosol)
   Genes: WP_048840576.1 or WP_048840799.1 or WP_048840897.1 or WP_048840898.1

17. Chorismate mutase, EC 5.4.99.5
   Chorismate -> Prephenate  (cytosol)
   Genes: WP_048841659.1

18. Prephenate dehydrogenase, EC 1.3.1.12
   NAD+ + Prephenate -> 3-(4-Hydroxyphenyl)pyruvate + CO2 + NADH  (cytosol)
   Genes: WP_048840047.1 or WP_048841659.1 or WP_084594395.1

19. Prephenate dehydratase, EC 4.2.1.91
   H+ + Prephenate -> CO2 + H2O + Phenylpyruvate  (cytosol)
   Genes: WP_048841765.1

20. Indole 3 pyruvate decarboxylase, EC 4.1.1.74
   H+ + Indolepyruvate <-> CO2 + Indole 3 acetaldehyde  (cytosol)
   Genes: WP_048841983.1

Genes: WP_048841795.1, WP_048841995.1, ACZKOO_RS00845, WP_048841797.1, WP_048841659.1, WP_048841731.1, WP_048840937.1, WP_084594357.1, aroQ, eno, WP_048841794.1, WP_048841983.1, WP_048840576.1, WP_048840799.1, WP_048840897.1, WP_048840898.1, WP_048841897.1, WP_048840047.1, WP_084594395.1, WP_048841765.1, WP_048839866.1, WP_048841123.1, trpA, trpB